A KEGG organism pathway
Organism: Thioploca ingrica (Prokaryotes > Bacteria > other Gammaproteobacteria > Thioploca)
The steps and any description are KEGG's general ones. This genome's genes are matched to them by orthology.

## Reaction sequence 1 (genes listed for only part of it)
1) D-Glyceraldehyde 3-phosphate + Pyruvate <=> 1-Deoxy-D-xylulose 5-phosphate. Pyruvate + D-Glyceraldehyde 3-phosphate <=> 1-Deoxy-D-xylulose 5-phosphate + CO2 (R05636, EC 2.2.1.7). Catalysed by 1-deoxy-D-xylulose-5-phosphate synthase: THII_1465.
2) 1-Deoxy-D-xylulose 5-phosphate => 2-C-Methyl-D-erythritol 4-phosphate. 2-C-Methyl-D-erythritol 4-phosphate + NADP+ <=> 1-Deoxy-D-xylulose 5-phosphate + NADPH + H+ (R05688, EC 1.1.1.267). Catalysed by 1-deoxy-D-xylulose-5-phosphate reductoisomerase: THII_1741.
3) 2-C-Methyl-D-erythritol 4-phosphate => 4-(Cytidine 5'-diphospho)-2-C-methyl-D-erythritol. 2-C-Methyl-D-erythritol 4-phosphate + CTP <=> 4-(Cytidine 5'-diphospho)-2-C-methyl-D-erythritol + Diphosphate (R05633, EC 2.7.7.60). Catalysed by 2-C-methyl-D-erythritol 4-phosphate cytidylyltransferase: THII_0360.
4) 4-(Cytidine 5'-diphospho)-2-C-methyl-D-erythritol => 2-Phospho-4-(cytidine 5'-diphospho)-2-C-methyl-D-erythritol. 4-(Cytidine 5'-diphospho)-2-C-methyl-D-erythritol + ATP <=> 2-Phospho-4-(cytidine 5'-diphospho)-2-C-methyl-D-erythritol + ADP (R05634, EC 2.7.1.148). Catalysed by 4-diphosphocytidyl-2-C-methyl-D-erythritol kinase: THII_2309.
5) 2-Phospho-4-(cytidine 5'-diphospho)-2-C-methyl-D-erythritol => 2-C-Methyl-D-erythritol 2,4-cyclodiphosphate. 2-Phospho-4-(cytidine 5'-diphospho)-2-C-methyl-D-erythritol <=> 2-C-Methyl-D-erythritol 2,4-cyclodiphosphate + CMP (R05637, EC 4.6.1.12). Catalysed by 2-C-methyl-D-erythritol 2,4-cyclodiphosphate synthase: THII_0359.
6) 2-C-Methyl-D-erythritol 2,4-cyclodiphosphate => 1-Hydroxy-2-methyl-2-butenyl 4-diphosphate. 2-C-Methyl-D-erythritol 2,4-cyclodiphosphate + 2 Reduced ferredoxin <=> 1-Hydroxy-2-methyl-2-butenyl 4-diphosphate + H2O + 2 Oxidized ferredoxin (R08689, EC 1.17.7.1). Catalysed by (E)-4-hydroxy-3-methylbut-2-enyl-diphosphate synthase: THII_1401. Alternatively: 1-Hydroxy-2-methyl-2-butenyl 4-diphosphate + H2O + Oxidized flavodoxin <=> 2-C-Methyl-D-erythritol 2,4-cyclodiphosphate + Reduced flavodoxin (R10859, EC 1.17.7.3). Catalysed by (E)-4-hydroxy-3-methylbut-2-enyl-diphosphate synthase: THII_1401.
7) 1-Hydroxy-2-methyl-2-butenyl 4-diphosphate => Isopentenyl diphosphate. 1-Hydroxy-2-methyl-2-butenyl 4-diphosphate + 2 Reduced ferredoxin + 2 H+ <=> Isopentenyl diphosphate + 2 Oxidized ferredoxin + H2O (R05884, EC 1.17.7.4). Catalysed by 4-hydroxy-3-methylbut-2-en-1-yl diphosphate reductase: THII_3542.
8) Isopentenyl diphosphate <=> Dimethylallyl diphosphate. Reaction R01123. No gene is listed for this step.

## Reaction sequence 2
1) Dimethylallyl diphosphate + Isopentenyl diphosphate => Geranyl diphosphate. Dimethylallyl diphosphate + Isopentenyl diphosphate <=> Diphosphate + Geranyl diphosphate (R01658, EC 2.5.1.1). Catalysed by geranylgeranyl diphosphate synthase, type II: THII_1368.
2) Geranyl diphosphate + Isopentenyl diphosphate => trans,trans-Farnesyl diphosphate. Geranyl diphosphate + Isopentenyl diphosphate <=> Diphosphate + trans,trans-Farnesyl diphosphate (R02003, EC 2.5.1.10). Catalysed by geranylgeranyl diphosphate synthase, type II: THII_1368.
3) trans,trans-Farnesyl diphosphate + Isopentenyl diphosphate => Geranylgeranyl diphosphate. trans,trans-Farnesyl diphosphate + Isopentenyl diphosphate <=> Diphosphate + Geranylgeranyl diphosphate (R02061, EC 2.5.1.29). Catalysed by geranylgeranyl diphosphate synthase, type II: THII_1368.

## Further reactions
* Acetyl-CoA <=> Acetoacetyl-CoA. 2 Acetyl-CoA <=> CoA + Acetoacetyl-CoA (R00238, EC 2.3.1.9). Catalysed by acetyl-CoA C-acetyltransferase: THII_0839.
* trans-Anhydromevalonate 5-phosphate => Isopentenyl phosphate. trans-Anhydromevalonate 5-phosphate <=> Isopentenyl phosphate + CO2 (R12895, EC 4.1.1.126). Catalysed by flavin prenyltransferase: THII_0695.
* 1-Hydroxy-2-methyl-2-butenyl 4-diphosphate => Dimethylallyl diphosphate. Dimethylallyl diphosphate + 2 Oxidized ferredoxin + H2O <=> 1-Hydroxy-2-methyl-2-butenyl 4-diphosphate + 2 Reduced ferredoxin + 2 H+ (R08210, EC 1.17.7.4). Catalysed by 4-hydroxy-3-methylbut-2-en-1-yl diphosphate reductase: THII_3542.
* trans,trans-Farnesyl diphosphate => di-trans,poly-cis-Undecaprenyl diphosphate. trans,trans-Farnesyl diphosphate + 8 Isopentenyl diphosphate <=> di-trans,poly-cis-Undecaprenyl diphosphate + 8 Diphosphate (R06447, EC 2.5.1.31). Catalysed by undecaprenyl diphosphate synthase: THII_1743.
* trans,trans-Farnesyl diphosphate => all-trans-Octaprenyl diphosphate. trans,trans-Farnesyl diphosphate + 5 Isopentenyl diphosphate <=> all-trans-Octaprenyl diphosphate + 5 Diphosphate (R09248, EC 2.5.1.90). Catalysed by octaprenyl-diphosphate synthase: THII_3547.
* S-Farnesyl protein => Protein C-terminal S-farnesyl-L-cysteine. S-Farnesyl protein + H2O <=> Protein C-terminal S-farnesyl-L-cysteine + Peptide (R09845, EC 3.4.24.84). Catalysed by STE24 endopeptidase: THII_3658.

The pathway described above: Terpenoid backbone biosynthesis - Thioploca ingrica
KEGG pathway tig00900
Class: Metabolism > Metabolism of terpenoids and polyketides

Terpenoids, also known as isoprenoids, are a large class of natural products consisting of isoprene (C5) units. There are two biosynthetic pathways, the mevalonate pathway and the non-mevalonate pathway or the MEP/DOXP pathway, for the terpenoid building blocks: isopentenyl diphosphate (IPP) and dimethylallyl diphosphate (DMAPP). The action of prenyltransferases then generates higher-order building blocks: geranyl diphosphate (GPP), farsenyl diphosphate (FPP), and geranylgeranyl diphosphate (GGPP), which are the precursors of monoterpenoids (C10), sesquiterpenoids (C15), and diterpenoids (C20), respectively. Condensation of these building blocks gives rise to the precursors of sterols (C30) and carotenoids (C40). The MEP/DOXP pathway is absent in higher animals and fungi, but in green plants the MEP/DOXP and mevalonate pathways co-exist in separate cellular compartments. The MEP/DOXP pathway, operating in the plastids, is responsible for the formation of essential oil monoterpenes and linalyl acetate, some sesquiterpenes, diterpenes, and carotenoids and phytol. The mevalonate pathway, operating in the cytosol, gives rise to triterpenes, sterols, and most sesquiterpenes.
